Glycolysis in Amycolatopsis rhizosphaerae

Class: Carbohydrate degradation. Proteins placed by automatic annotation (unreviewed entries).

Sub-pathway: D-glyceraldehyde 3-phosphate and glycerone phosphate from D-glucose
Step 2 of 4: glucose-6-phosphate isomerase (EC 5.3.1.9). Genes: pgi (FNH05_04545, A0A558DHK0)
  alpha-D-glucose 6-phosphate = beta-D-fructose 6-phosphate [RHEA:11816]
Step 3 of 4: diphosphate--fructose-6-phosphate 1-phosphotransferase (EC 2.7.1.90). Genes: pfp (FNH05_35810, A0A558A104)
  beta-D-fructose 6-phosphate + diphosphate = beta-D-fructose 1,6-bisphosphate + phosphate + H(+) [RHEA:13613]
Step 4 of 4: fructose-bisphosphate aldolase (EC 4.1.2.13). Genes: fbaA (FNH05_02415, A0A558DL92)
  beta-D-fructose 1,6-bisphosphate = D-glyceraldehyde 3-phosphate + dihydroxyacetone phosphate [RHEA:14729]

Sub-pathway: D-glyceraldehyde 3-phosphate from glycerone phosphate
Step 1 of 1: triose-phosphate isomerase (EC 5.3.1.1). Genes: tpiA (FNH05_10630, A0A558CZJ9)
  D-glyceraldehyde 3-phosphate = dihydroxyacetone phosphate [RHEA:18585]

Sub-pathway: pyruvate from D-glyceraldehyde 3-phosphate
Step 2 of 5: phosphoglycerate kinase (EC 2.7.2.3). Genes: pgk (FNH05_10635, A0A558CZN4)
  (2R)-3-phosphoglycerate + ATP = (2R)-3-phospho-glyceroyl phosphate + ADP [RHEA:14801]
Step 3 of 5: phosphoglycerate mutase (2,3-diphosphoglycerate-dependent) (EC 5.4.2.11); phosphoglycerate mutase (2,3-diphosphoglycerate-independent) (EC 5.4.2.12). Genes: gpmA (FNH05_28605, A0A558B3L2)
  (2R)-2-phosphoglycerate = (2R)-3-phosphoglycerate [RHEA:15901]
Step 4 of 5: phosphopyruvate hydratase (EC 4.2.1.11). Genes: eno (FNH05_12625, A0A558CV81)
  (2R)-2-phosphoglycerate = phosphoenolpyruvate + H2O [RHEA:10164]
Step 5 of 5: pyruvate kinase (EC 2.7.1.40). Genes: pyk (FNH05_16305, A0A558CMW4)
  pyruvate + ATP = phosphoenolpyruvate + ADP + H(+) [RHEA:18157]
